Menaquinone biosynthesis in Candidatus Kryptobacter tengchongensis

Class: Quinol/quinone metabolism. Proteins placed by automatic annotation (unreviewed entries).

Member: chorismate dehydratase (EC 4.2.1.151). Genes: mqnA (JGI24_01407, A0A656DBB0)
  chorismate = 3-[(1-carboxyvinyl)-oxy]benzoate + H2O [RHEA:40051]
Other members. Genes: JGI24_00963 (A0A656D8S3)
